Riboflavin biosynthesis in Gordonia malaquae NBRC 108250

Class: Cofactor biosynthesis. Proteins placed by automatic annotation (unreviewed entries).

Sub-pathway: 2-hydroxy-3-oxobutyl phosphate from D-ribulose 5-phosphate
Step 1 of 1: 3,4-dihydroxy-2-butanone-4-phosphate synthase (EC 4.1.99.12); GTP cyclohydrolase II (EC 3.5.4.25). Genes: ribBA (GM1_010_00790, M3VER4)
  D-ribulose 5-phosphate = (2S)-2-hydroxy-3-oxobutyl phosphate + formate + H(+) [RHEA:18457]
  GTP + 4 H2O = 2,5-diamino-6-hydroxy-4-(5-phosphoribosylamino)-pyrimidine + formate + 2 phosphate + 3 H(+) [RHEA:23704]

Sub-pathway: 5-amino-6-(D-ribitylamino)uracil from GTP
Step 2 of 4: diaminohydroxyphosphoribosylaminopyrimidine deaminase (EC 3.5.4.26); 5-amino-6-(5-phosphoribosylamino)uracil reductase (EC 1.1.1.193). Genes: ribD (GM1_010_00820, M3UVD8)
  2,5-diamino-6-hydroxy-4-(5-phosphoribosylamino)-pyrimidine + H2O + H(+) = 5-amino-6-(5-phospho-D-ribosylamino)uracil + NH4(+) [RHEA:21868]
  5-amino-6-(5-phospho-D-ribitylamino)uracil + NADP(+) = 5-amino-6-(5-phospho-D-ribosylamino)uracil + NADPH + H(+) [RHEA:17845]

Sub-pathway: riboflavin from 2-hydroxy-3-oxobutyl phosphate and 5-amino-6-(D-ribitylamino)uracil
Step 1 of 2: 6,7-dimethyl-8-ribityllumazine synthase (EC 2.5.1.78). Genes: ribH (GM1_010_00780, M3VB18)
  (2S)-2-hydroxy-3-oxobutyl phosphate + 5-amino-6-(D-ribitylamino)uracil = 6,7-dimethyl-8-(1-D-ribityl)lumazine + phosphate + 2 H2O + H(+) [RHEA:26152]
